Pentose phosphate metabolism
Bos taurus pathway, WikiPathways WP134
This pathway was inferred from Homo sapiens pathway WP134.gpml (WP134_r137330) with a 100.0% conversion rate.
Classified as: pentose phosphate pathway

Pentose phosphate, phosphogluconate, or hexose monophsphate pathway oxidizes glucose-6-phosphate to fructose-6-phosphate and glyceraldehyde-3-P. NADP+ is the electron acceptor. The pathways yields NADPH as well as 5, 4, and 7 carbon intermediaries for synthesis of nucleotides.

Proteins on this pathway have targeted assays available via the CPTAC Assay Portal

How the pathway is wired (the order is not curated; it follows the arrows of the diagram):
1. [Phosphogluconate Pathway] -> Glucose-6-Phosphate (dashed line)
2. Glucose-6-Phosphate => 6-Phosphonoglucono-delta-lactone (catalysed by G6PD)
3. 6-Phosphonoglucono-delta-lactone => 6-Phosphogluconate (catalysed by PGLS)
4. 6-Phosphogluconate => Ribulose-5-Phosphate (catalysed by PGD)
5. Ribulose-5-Phosphate => D-Ribose-5-Phosphate (catalysed by RPIA)
6. Ribulose-5-Phosphate => Xylulose-5-Phosphate (catalysed by RPE)
7. D-Ribose-5-Phosphate -> [Nucleotide Biosynthesis] (dashed line)
8. Xylulose-5-Phosphate => + (Fructose-6-Phosphate, Glyceraldehyde-3-phosphate) (catalysed by TKT)
9. + (Fructose-6-Phosphate, Glyceraldehyde-3-phosphate) -> [Glycolysis/Gluconeogenesis] (dashed line)
10. [Hexose Monophosphosphate Shunt] -> Glucose-6-Phosphate (dashed line)
11. + (Xylulose-5-Phosphate, D-Ribose-5-Phosphate) => + (Sedoheptulose-7-Phosphate, Glyceraldehyde-3-phosphate) (catalysed by TKT)
12. + (Sedoheptulose-7-Phosphate, Glyceraldehyde-3-phosphate) => + (Erythrose-4-Phosphate, Fructose-6-Phosphate) (catalysed by TALDO1)
13. Fructose-6-Phosphate => + (Fructose-6-Phosphate, Glyceraldehyde-3-phosphate) (catalysed by TKT)

Members (7): G6PD, PGLS, RPE, TALDO1, RPIA, TKT, PGD

Compounds: Sedoheptulose-7-Phosphate, Fructose-6-Phosphate, Xylulose-5-Phosphate, Glyceraldehyde-3-phosphate, D-Ribose-5-Phosphate, 6-Phosphogluconate, Erythrose-4-Phosphate, Ribulose-5-Phosphate, Glucose-6-Phosphate, 6-Phosphonoglucono-delta-lactone

Linked pathways: Phosphogluconate Pathway; Nucleotide Biosynthesis; Hexose Monophosphosphate Shunt; Glycolysis/Gluconeogenesis
References:
- D. Voet et al. (1990) Biochemistry 0307-4412(90)90145-E. DOI 10.1016/0307-4412(90)90145-E